Acetyl-CoA biosynthesis in Vibrio scophthalmi

Class: Metabolic intermediate biosynthesis. Proteins placed by automatic annotation (unreviewed entries).

Sub-pathway: acetyl-CoA from acetate
Step 1 of 2: acetate kinase (EC 2.7.2.1). Genes: ackA (VSVS05_01663, A0A1B1NN16), ackA (VSVS05_03302, A0A1C7FEC3)
  acetate + ATP = acetyl phosphate + ADP [RHEA:11352]
Step 2 of 2: phosphate acetyltransferase (EC 2.3.1.8). Genes: VSVS05_01664 (A0A1B1NN64)
  acetyl-CoA + phosphate = acetyl phosphate + CoA [RHEA:19521]
